Chromatin organisation > chromatin structure > DNA wrapping
Erigeron canadensis, MapMan bin assignment (PLAZA 5.0)

Identifier: 12.1.1
Parent bin: Chromatin organisation > chromatin structure
Child terms with annotated genes: Chromatin organisation > chromatin structure > DNA wrapping > histone (H2A) (15); Chromatin organisation > chromatin structure > DNA wrapping > histone (H2B) (11); Chromatin organisation > chromatin structure > DNA wrapping > histone (H3) (17); Chromatin organisation > chromatin structure > DNA wrapping > histone (H4) (14)

Chromatin organisation > chromatin structure > DNA wrapping > histone (H2A) (15):
- ECA234G2675
- ECA236G0346
- ECA236G0953
- ECA236G1508
- ECA236G4090
- ECA238G2456
- ECA240G3706
- ECA246G0040
- ECA246G3733
- ECA246G4923
- ECA247G0317
- ECA247G0645
- ECA247G0994
- ECA247G3730
- ECA248G1123

Chromatin organisation > chromatin structure > DNA wrapping > histone (H2B) (11):
- ECA233G1289
- ECA236G4556
- ECA232G4635
- ECA232G3139
- ECA233G3917
- ECA232G4913
- ECA233G6174
- ECA232G2116
- ECA232G0704
- ECA248G0604
- ECA233G3301

Chromatin organisation > chromatin structure > DNA wrapping > histone (H3) (17):
- ECA246G2536
- ECA246G1947
- ECA233G0569
- ECA247G3368
- ECA233G5774
- ECA233G5257
- ECA233G4607
- ECA238G2601
- ECA238G0969
- ECA232G4397
- ECA233G1358
- ECA246G4442
- ECA233G3960
- ECA233G0030
- ECA247G3525
- ECA246G0915
- ECA232G2245

Chromatin organisation > chromatin structure > DNA wrapping > histone (H4) (14):
ECA232G3055, ECA233G0038, ECA233G1020, ECA233G1492, ECA236G0839, ECA236G1047, ECA236G1713, ECA236G1998, ECA236G2213, ECA236G3362, ECA236G3457, ECA236G3837, ECA236G3938, ECA248G3801
